MapMan bin: Phytohormone action > brassinosteroid > perception and signal transduction > receptor complex > signalling protein kinase (BSK)
Species: Oryza sativa ssp. japonica
Database: MapMan bin assignment (PLAZA 5.0)
Identifier: 11.3.2.1.4
Parent bin: Phytohormone action > brassinosteroid > perception and signal transduction > receptor complex

Genes assigned to this bin (4):
- LOC4331518 (serine/threonine-protein kinase BSK1-2-like)
- LOC4334630 (serine/threonine-protein kinase BSK5)
- LOC4349455 (serine/threonine-protein kinase BSK2)
- LOC9270011 (serine/threonine-protein kinase BSK1-2-like)
